A KEGG organism pathway
Organism: Marinovum algicola (Prokaryotes > Bacteria > Alphaproteobacteria > Marinovum)
Projected from a reference pathway through KEGG orthologs, so not all of it need apply to this organism.

Reaction sequence 1 (genes listed for only part of it)
(1) L-Glutamate => 4-Aminobutanoate. Reaction R00261. No gene is listed for this step.
(2) 4-Aminobutanoate <=> Succinate semialdehyde. 4-Aminobutanoate + 2-Oxoglutarate <=> Succinate semialdehyde + L-Glutamate (R01648, EC 2.6.1.19). Catalysed by 4-aminobutyrate aminotransferase / (S)-3-amino-2-methylpropionate transaminase / 5-aminovalerate transaminase: MALG_01141.
(3) Succinate semialdehyde => Succinate. Succinate semialdehyde + NAD+ + H2O <=> Succinate + NADH + H+ (R00713, EC 1.2.1.16). Catalysed by succinate-semialdehyde dehydrogenase / glutarate-semialdehyde dehydrogenase: MALG_04329, MALG_04567, MALG_01138, MALG_00951, MALG_02604. Alternatively: Succinate semialdehyde + NADP+ + H2O <=> Succinate + NADPH + H+ (R00714, EC 1.2.1.16, 1.2.1.79). Catalysed by succinate-semialdehyde dehydrogenase / glutarate-semialdehyde dehydrogenase: MALG_04329, MALG_04567, MALG_01138, MALG_00951, MALG_02604.

Reaction sequence 2 (genes listed for only part of it)
(1) Acetyl-CoA <=> Acetoacetyl-CoA. 2 Acetyl-CoA <=> CoA + Acetoacetyl-CoA (R00238, EC 2.3.1.9). Catalysed by acetyl-CoA C-acetyltransferase: MALG_04595, MALG_02995, MALG_03458, MALG_04865, MALG_03019, MALG_02528, MALG_00278, MALG_02798.
(2) Acetoacetyl-CoA + Acetyl-CoA => (S)-3-Hydroxy-3-methylglutaryl-CoA. Reaction R01978. No gene is listed for this step.
(3) (S)-3-Hydroxy-3-methylglutaryl-CoA => Acetoacetate + Acetyl-CoA. (S)-3-Hydroxy-3-methylglutaryl-CoA <=> Acetyl-CoA + Acetoacetate (R01360, EC 4.1.3.4). Catalysed by hydroxymethylglutaryl-CoA lyase: MALG_02369, MALG_03760.
(4) Acetoacetate <=> (R)-3-Hydroxybutanoate. (R)-3-Hydroxybutanoate + NAD+ <=> Acetoacetate + NADH + H+ (R01361, EC 1.1.1.30). Catalysed by 3-hydroxybutyrate dehydrogenase: MALG_01915, MALG_02400.
(5) From the product of step 3: Acetoacetate => Acetone. Reaction R01366. No gene is listed for this step.

Further reactions
* Acetoacetate <=> Acetoacetyl-CoA. Succinyl-CoA + Acetoacetate <=> Succinate + Acetoacetyl-CoA (R00410, EC 2.8.3.5). Catalysed by 3-oxoacid CoA-transferase subunit A: MALG_00545; 3-oxoacid CoA-transferase subunit B: MALG_00544.
* Propan-2-ol <=> Acetone. Propan-2-ol + NAD+ <=> Acetone + NADH + H+ (R10703, EC 1.1.1.-). Catalysed by NAD+-dependent secondary alcohol dehydrogenase Adh1: MALG_01267.
* Succinate <=> Fumarate. Quinone + Succinate <=> Hydroquinone + Fumarate (R02164, EC 1.3.5.1). Catalysed by succinate dehydrogenase flavoprotein subunit: MALG_02739; succinate dehydrogenase iron-sulfur subunit: MALG_02736; succinate dehydrogenase cytochrome b subunit: MALG_02741; succinate dehydrogenase membrane anchor subunit: MALG_02740.
* Pyruvate => (S)-2-Acetolactate. (S)-2-Acetolactate + CO2 <=> 2 Pyruvate (R00226, EC 2.2.1.6). Catalysed by acetolactate synthase I/II/III large subunit: MALG_04777, MALG_04812, MALG_02039, MALG_00128; acetolactate synthase I/III small subunit: MALG_02040.
* (R)-Acetoin <=> (R,R)-Butane-2,3-diol. (R,R)-Butane-2,3-diol + NAD+ <=> (R)-Acetoin + NADH + H+ (R02946, EC 1.1.1.4). Catalysed by (R,R)-butanediol dehydrogenase / meso-butanediol dehydrogenase / diacetyl reductase: MALG_00733; meso-butanediol dehydrogenase / (S,S)-butanediol dehydrogenase / diacetyl reductase: MALG_04321.
* Diacetyl => (R)-Acetoin. (R)-Acetoin + NAD+ <=> Diacetyl + NADH + H+ (R02855, EC 1.1.1.303). Catalysed by (R,R)-butanediol dehydrogenase / meso-butanediol dehydrogenase / diacetyl reductase: MALG_00733; meso-butanediol dehydrogenase / (S,S)-butanediol dehydrogenase / diacetyl reductase: MALG_04321.
* Diacetyl => (S)-Acetoin. Diacetyl + NADH + H+ <=> (S)-Acetoin + NAD+ (R09078, EC 1.1.1.304). Catalysed by meso-butanediol dehydrogenase / (S,S)-butanediol dehydrogenase / diacetyl reductase: MALG_04321.
* (S)-Acetoin <=> (S,S)-Butane-2,3-diol. (S,S)-Butane-2,3-diol + NAD+ <=> (S)-Acetoin + NADH + H+ (R03707, EC 1.1.1.76). Catalysed by meso-butanediol dehydrogenase / (S,S)-butanediol dehydrogenase / diacetyl reductase: MALG_04321.
* Crotonoyl-CoA <=> (S)-3-Hydroxybutanoyl-CoA. (S)-3-Hydroxybutanoyl-CoA <=> Crotonoyl-CoA + H2O (R03026, EC 4.2.1.150, 4.2.1.17). Catalysed by short-chain-enoyl-CoA hydratase: MALG_03641, MALG_00771; 3-hydroxyacyl-CoA dehydrogenase / enoyl-CoA hydratase / 3-hydroxybutyryl-CoA epimerase: MALG_02529, MALG_00279.
* (S)-3-Hydroxybutanoyl-CoA <=> Acetoacetyl-CoA. (S)-3-Hydroxybutanoyl-CoA + NAD+ <=> Acetoacetyl-CoA + NADH + H+ (R01975, EC 1.1.1.35). Catalysed by 3-hydroxyacyl-CoA dehydrogenase / enoyl-CoA hydratase / 3-hydroxybutyryl-CoA epimerase: MALG_02529, MALG_00279; 3-hydroxyacyl-CoA dehydrogenase: MALG_04451.
* (S)-3-Hydroxybutanoyl-CoA <=> Acetoacetyl-CoA. (S)-3-Hydroxybutanoyl-CoA + NADP+ <=> Acetoacetyl-CoA + NADPH + H+ (R01976, EC 1.1.1.157). Catalysed by 3-hydroxybutyryl-CoA dehydrogenase: MALG_02914, MALG_04256, MALG_02656.
* (S)-3-Hydroxybutanoyl-CoA <=> (R)-3-Hydroxybutanoyl-CoA (R03276, EC 5.1.2.3). Catalysed by 3-hydroxyacyl-CoA dehydrogenase / enoyl-CoA hydratase / 3-hydroxybutyryl-CoA epimerase: MALG_02529, MALG_00279.
* (R)-3-Hydroxybutanoyl-CoA <=> Acetoacetyl-CoA. (R)-3-Hydroxybutanoyl-CoA + NADP+ <=> Acetoacetyl-CoA + NADPH + H+ (R01977, EC 1.1.1.36). Catalysed by acetoacetyl-CoA reductase: MALG_02799.
* (R)-3-Hydroxybutanoyl-CoA <=> Crotonoyl-CoA. (R)-3-Hydroxybutanoyl-CoA <=> Crotonoyl-CoA + H2O (R03027, EC 4.2.1.55). Catalysed by 3-hydroxybutyryl-CoA dehydratase: MALG_02943.
* (R)-3-Hydroxybutanoyl-CoA <=> Poly-beta-hydroxybutyrate. n (R)-3-Hydroxybutanoyl-CoA <=> Poly-beta-hydroxybutyrate + n CoA (R04254, EC 2.3.1.304). Catalysed by poly[(R)-3-hydroxyalkanoate] polymerase subunit PhaC: MALG_02221.
* Poly-beta-hydroxybutyrate <=> (R)-3-((R)-3-Hydroxybutanoyloxy)butanoate. Poly-beta-hydroxybutyrate + H2O <=> Poly[(R)-3-hydroxybutanoate]x + (R)-3-((R)-3-Hydroxybutanoyloxy)butanoate (R05118, EC 3.1.1.75). Catalysed by poly(3-hydroxybutyrate) depolymerase: MALG_02222.
* Maleic acid <=> Fumarate (R01087, EC 5.2.1.1). Catalysed by maleate isomerase: MALG_04113, MALG_00800.
* 2-Hydroxyglutarate <=> 2-Hydroxyglutaryl-CoA. Acetyl-CoA + 2-Hydroxyglutarate <=> Acetate + 2-Hydroxyglutaryl-CoA (R04000, EC 2.8.3.12). Catalysed by glutaconate CoA-transferase, subunit A: MALG_03814; glutaconate CoA-transferase, subunit B: MALG_03813.
* meso-2,3-Butanediol <=> (S)-Acetoin. meso-2,3-Butanediol + NAD+ <=> (S)-Acetoin + NADH + H+ (R10504, EC 1.1.1.-). Catalysed by (R,R)-butanediol dehydrogenase / meso-butanediol dehydrogenase / diacetyl reductase: MALG_00733.
* meso-2,3-Butanediol <=> (R)-Acetoin. meso-2,3-Butanediol + NAD+ <=> (R)-Acetoin + NADH + H+ (R10505, EC 1.1.1.-). Catalysed by meso-butanediol dehydrogenase / (S,S)-butanediol dehydrogenase / diacetyl reductase: MALG_04321.
* Propane => Propan-2-ol. Propane + NADH + H+ + Oxygen <=> Propan-2-ol + NAD+ + H2O (R10702, EC 1.14.13.227). Catalysed by propane 2-monooxygenase large subunit: MALG_01260; propane 2-monooxygenase small subunit: MALG_01262; propane monooxygenase reductase component: MALG_01261; propane monooxygenase coupling protein: MALG_01263.

Name of this pathway: Butanoate metabolism - Marinovum algicola
KEGG pathway malg00650
Class: Metabolism > Carbohydrate metabolism
